Interleukin-1 processing

Organism: Mus musculus
Source: Reactome R-MMU-448706

Inferred computationally, by protein orthology, from the curated human pathway; names of forms and residue numbers follow that pathway's proteins.

Parent pathway: Interleukin-1 family signaling

Evidence (PubMed): 15530394, 11728343, 17284521, 1574116, 10233156, 2328723, 12626557

Steps in order:

1. CTSG cleaves CASP1(1-404)
Inputs: CASP1(1-404)
Outputs: CASP1(120-297) + CASP1(298-316) + CASP1(1-119) + CASP1(317-404)
Location: cytosol
Enzyme or catalyst: CTSG, peptidase activity (EC 3.4)
Evidence (PubMed): 8044845
Next: step 2

2. Formation of caspase-1 p10/p20 dimer
Inputs: CASP1(120-297) + CASP1(317-404)
Outputs: CASP1(120-197):CASP1(317-404)
Location: cytosol
Where:
  CASP1(120-197):CASP1(317-404) = complex of CASP1(120-297), CASP1(317-404)
Evidence (PubMed): 8044845
Next: step 3

3. Caspase-1 active tetramer formation
Inputs: 2 CASP1(120-197):CASP1(317-404)
Outputs: Caspase-1 tetramer
Location: cytosol
Where:
  Caspase-1 tetramer = complex of 2 CASP1(120-197):CASP1(317-404)
Evidence (PubMed): 8044845
Next: step 4
Leads on, in another pathway, to: CASP1 cleaves GSDMD (in Pyroptosis)

4. Interleukin-1 family precursors are cleaved by caspase-1
Inputs: Interleukin-1 family propeptides
Outputs: Interleukin-1 family N-terminal propeptides + Interleukin-1 family
Location: cytosol
Enzyme or catalyst: Caspase-1 tetramer, cysteine-type endopeptidase activity (EC 3.4.22.-)
Positive regulators: NFKB1(1-433), NFKB2(1-454):RELA [nucleoplasm]
Where:
  Interleukin-1 family propeptides = any of IL1B(1-269), IL18(1-193), IL1A(1-271)
  Interleukin-1 family N-terminal propeptides = any of IL1B(1-116), IL18(1-36), IL1A(1-112)
  Interleukin-1 family = any of IL1B(117-269), IL18(37-193), 2xMyri-IL1A
  2xMyri-IL1A: with N6-myristoyl-L-lysine at 82, N6-myristoyl-L-lysine at 83
  NFKB1(1-433), NFKB2(1-454):RELA = complex of NFKB1, NFKB2, RELA
  NFKB1, NFKB2 = any of NFKB1(1-433), NFKB2(1-454)
Evidence (PubMed): 8999548, 9121587, 1574116, 12752666
Next: step 5

5. Interleukin-1 family are secreted
Inputs: Interleukin-1 family [cytosol]
Outputs: Interleukin-1 family [extracellular region]
Positive regulators: GSDMD pore complex [plasma membrane]
Where:
  GSDMD pore complex = complex of 3 GSDMD oligomer:PIPs
  GSDMD oligomer:PIPs = complex of 3 GSDMD(1-275), PIPs
  PIPs = any of PIP3, PIP2, PI4P
  PIP3 = 1-phosphatidyl-1D-myo-inositol 3,4,5-trisphosphate(7-)
  PIP2 = 1-phosphatidyl-1D-myo-inositol 4,5-bisphosphate(5-)
  PI4P = 1-phosphatidyl-1D-myo-inositol 4-phosphate
Evidence (PubMed): 11728343, 27071119, 15192144, 12660148, 30352992, 17641058, 20495003, 29571971, 24201029, 19250700, 24453255
Follows, from another pathway: CASP4 cleaves IL18 at D36 (in CASP4-mediated substrate cleavage); CASP4 cleaves IL1B at D116 (in CASP4-mediated substrate cleavage); CASP5 cleaves IL18 at D36 (in CASP5-mediated substrate cleavage)
Leads on, in another pathway, to: Interleukin-1 receptor type 2 binds Interleukin 1 (in Interleukin-1 signaling); IL1B,Myr82K-Myr83K-IL1A:IL1R1 (in Interleukin-1 signaling)

Participating genes (9): Casp1, Ctsg, Gsdmd, Il18, Il1a, Il1b, Nfkb1, Nfkb2, Rela